Pathway: Monobactam biosynthesis - Alteromonas macleodii English Channel 673
KEGG pathway amg00261
Organism: Alteromonas macleodii English Channel 673 (Prokaryotes > Bacteria > other Gammaproteobacteria > Alteromonas)
Derived from the reference map by orthology, which does not show that the pathway is active here.
Class: Metabolism > Biosynthesis of other secondary metabolites

[Reactions]
  L-Aspartate => 4-Phospho-L-aspartate. ATP + L-Aspartate <=> ADP + 4-Phospho-L-aspartate (R00480, EC 2.7.2.4). Catalysed by aspartate kinase: AMEC673_03360; bifunctional aspartokinase / homoserine dehydrogenase 1: thrA (AMEC673_14815).
  Sulfate => Adenylyl sulfate. ATP + Sulfate <=> Diphosphate + Adenylyl sulfate (R00529, EC 2.7.7.4). Catalysed by sulfate adenylyltransferase subunit 1: AMEC673_05795; sulfate adenylyltransferase subunit 2: AMEC673_05810.
  Pyruvate + L-Aspartate 4-semialdehyde => (2S,4S)-4-Hydroxy-2,3,4,5-tetrahydrodipicolinate. L-Aspartate 4-semialdehyde + Pyruvate <=> (2S,4S)-4-Hydroxy-2,3,4,5-tetrahydrodipicolinate + H2O (R10147, EC 4.3.3.7). Catalysed by 4-hydroxy-tetrahydrodipicolinate synthase: AMEC673_00860, AMEC673_10505.
  (2S,4S)-4-Hydroxy-2,3,4,5-tetrahydrodipicolinate => 2,3,4,5-Tetrahydrodipicolinate. 2,3,4,5-Tetrahydrodipicolinate + NAD+ + H2O <=> (2S,4S)-4-Hydroxy-2,3,4,5-tetrahydrodipicolinate + NADH + H+ (R04198, EC 1.17.1.8). Catalysed by 4-hydroxy-tetrahydrodipicolinate reductase: AMEC673_06720.
  (2S,4S)-4-Hydroxy-2,3,4,5-tetrahydrodipicolinate => 2,3,4,5-Tetrahydrodipicolinate. 2,3,4,5-Tetrahydrodipicolinate + NADP+ + H2O <=> (2S,4S)-4-Hydroxy-2,3,4,5-tetrahydrodipicolinate + NADPH + H+ (R04199, EC 1.17.1.8). Catalysed by 4-hydroxy-tetrahydrodipicolinate reductase: AMEC673_06720.
  (S)-4-Hydroxymandelate => 4-Hydroxyphenylglyoxylate. (S)-4-Hydroxymandelate + Oxygen <=> 4-Hydroxyphenylglyoxylate + Hydrogen peroxide (R06633, EC 1.1.3.46). Catalysed by 4-hydroxymandelate oxidase: AMEC673_17615.

[Other genes on the map]
  AMEC673_06200: aspartate-semialdehyde dehydrogenase [K00133; EC 1.2.1.11]
  AMEC673_12000: aspartate-semialdehyde dehydrogenase [K00133; EC 1.2.1.11]
